Carbohydrate-active enzymes of one genome, by CAZy family (locus or protein name [GenBank protein]).
Glycoside Hydrolases (GH) in 43 proteins; GlycosylTransferases (GT) in 37 proteins; Polysaccharide Lyases (PL) in 2 proteins; Carbohydrate Esterases (CE) in 6 proteins; Carbohydrate-Binding Modules (CBM) in 12 proteins

GH3 (2): ACEPMZ_05445 (NagZ) [XKP18157.1]; ACEPMZ_04000 [XKP18740.1]
GH5 (1): ACEPMZ_17900 [XKP19723.1]
GH6+CBM2 (1): ACEPMZ_20185 (ChbA) [XKP20135.1]
GH13 (2): ACEPMZ_18290 (TreS) [XKP19793.1]; ACEPMZ_18265 (TreY) [XKP19788.1]
GH15 (1): ACEPMZ_07490 [XKP18520.1]
GH18+CBM5 (1): ACEPMZ_18470 [XKP19823.1]
GH23 (5): ACEPMZ_13985 [XKP16530.1]; ACEPMZ_04985 [XKP18069.1]; ACEPMZ_11465 [XKP16058.1]; ACEPMZ_00450 [XKP18858.1]; ACEPMZ_03700 [XKP18737.1]
GH23+CBM50 (1): ACEPMZ_09120 [XKP15626.1]
GH24 (2): ACEPMZ_15885 [XKP16866.1]; ACEPMZ_04570 [XKP17994.1]
GH28 (3): ACEPMZ_21445 [XKP18878.1]; ACEPMZ_08150 [XKP18647.1]; ACEPMZ_21685 [XKP18922.1]
GH31 (1): ACEPMZ_05525 [XKP18169.1]
GH32 (1): ACEPMZ_23675 [XKP19289.1]
GH37 (1): ACEPMZ_18480 (TreA) [XKP19825.1]
GH73 (1): ACEPMZ_18860 (FlgJ) [XKP19897.1]
GH77 (1): ACEPMZ_18270 (MalQ) [XKP19789.1]
GH102 (1): ACEPMZ_14315 [XKP16584.1]
GH103 (2): ACEPMZ_04765 (MltB) [XKP18029.1]; ACEPMZ_23455 [XKP19247.1]
GH135 (1): ACEPMZ_17455 [XKP19644.1]
GH166+CE21 (2): ACEPMZ_15665 [XKP16828.1]; ACEPMZ_11395 [XKP16046.1]
GH186 (3): ACEPMZ_18400 [XKP19812.1]; ACEPMZ_15280 [XKP16760.1]; ACEPMZ_14480 [XKP16617.1]
GH191 (1): ACEPMZ_11235 [XKP18800.1]
GHnc (3): ACEPMZ_23605 [XKP19276.1]; ACEPMZ_14420 [XKP16605.1]; ACEPMZ_21485 [XKP18886.1]
GHnc+GH13 (1): ACEPMZ_18295 [XKP19794.1]
GT2 (11): ACEPMZ_02250 [XKP17565.1]; ACEPMZ_10885 [XKP15947.1]; ACEPMZ_06795 [XKP18396.1]; ACEPMZ_10890 [XKP15948.1]; ACEPMZ_18530 (PgaC) [XKP19834.1]; ACEPMZ_14485 (MdoH) [XKP16618.1]; ACEPMZ_18940 [XKP19913.1]; ACEPMZ_03590 [XKP17811.1]; ACEPMZ_19045 [XKP19932.1]; ACEPMZ_03585 [XKP18734.1]; ACEPMZ_10880 [XKP15946.1]
GT4 (5): ACEPMZ_11370 (PelF) [XKP16041.1]; ACEPMZ_22335 [XKP19036.1]; ACEPMZ_10280 [XKP18791.1]; ACEPMZ_22355 [XKP19040.1]; ACEPMZ_20450 [XKP20181.1]
GT5 (1): ACEPMZ_18300 (GlgA) [XKP19795.1]
GT9 (3): ACEPMZ_03610 (WaaC) [XKP17814.1]; ACEPMZ_02940 (WaaF) [XKP17694.1]; ACEPMZ_20440 (WaaC) [XKP20359.1]
GT19 (1): ACEPMZ_07280 (LpxB) [XKP18485.1]
GT20 (2): ACEPMZ_20950 (OtsA) [XKP20275.1]; ACEPMZ_22815 (OtsA) [XKP19126.1]
GT28 (1): ACEPMZ_14135 (MurG) [XKP16556.1]
GT30 (1): ACEPMZ_03615 (WaaA) [XKP17815.1]
GT32 (1): ACEPMZ_19050 [XKP19933.1]
GT51 (2): ACEPMZ_14830 [XKP16681.1]; ACEPMZ_13790 (MtgA) [XKP16495.1]
GT83 (2): ACEPMZ_23235 [XKP19204.1]; ACEPMZ_06810 [XKP18399.1]
GT104 (1): ACEPMZ_05455 (EarP) [XKP18158.1]
GT119 (2): ACEPMZ_14140 (FtsW) [XKP16557.1]; ACEPMZ_00320 (RodA) [XKP17200.1]
GT121 (2): ACEPMZ_10895 [XKP15949.1]; ACEPMZ_02910 [XKP17688.1]
GT130 (1): ACEPMZ_06690 [XKP18377.1]
GTnc (1): ACEPMZ_19505 [XKP20019.1]
PL3 (1): ACEPMZ_13785 [XKP16494.1]
PLnc (1): ACEPMZ_22340 [XKP19037.1]
CE4 (1): ACEPMZ_10465 (PuuE) [XKP15872.1]
CE4+GH153 (1): ACEPMZ_18525 (PgaB) [XKP19833.1]
CE8 (1): ACEPMZ_17795 [XKP19702.1]
CE11 (1): ACEPMZ_14100 (LpxC) [XKP16549.1]
CBM32 (1): ACEPMZ_18490 [XKP19827.1]
CBM48+GH13 (3): ACEPMZ_18275 (TreZ) [XKP19790.1]; ACEPMZ_18280 (GlgX) [XKP19791.1]; ACEPMZ_18285 (GlgB) [XKP19792.1]
CBM50 (4): ACEPMZ_05490 [XKP18162.1]; ACEPMZ_06210 [XKP18289.1]; ACEPMZ_00350 [XKP17206.1]; ACEPMZ_10600 (LysM) [XKP15895.1]
CBM63 (1): ACEPMZ_04260 [XKP17934.1]

Name of this entry: Ralstonia pseudosolanacearum RUN0320.